BCR Signaling Pathway (SMP0120940, PW122203)

Organism: Bos taurus
Category: Protein Pathway / Immunological; Gene Regulatory; Kinase Signaling; Cellular Response
Propagated by homology from PW070885

Summary
The BCR signalling pathway is a pathway that plays a vital role in the development and all other functions of B-cells, which means it is vital for the immune response. The BCR, also known as the B-cell receptor, is usually found on the outer membrane of B-cells. B-cells grab antigens from immune synapses, through a number of processes including cell spreading and receptor transport. After these have been performed, endocytosis and antigen-presentation occur. B-cells manipulate the dynamic of BCR-antigen bonds. They group and spread the antigen, increasing the relation with BCR, which creates sensitivity. The two main functions of the BCR pathway is to signal transduction, and the second is to prepare the antigen for processing by the helper T cells. Any defects in this pathway may lead to the patient being immunodeficient, or having B-cell malignancy.

Reactions and transport
1. Transport: Calcium [Extracellular Space] => Calcium [Cytoplasm]; transporter: ORAI calcium release-activated calcium modulator 1 (ORAI1)
2. 1-phosphatidylinositol 4,5-bisphosphate phosphodiesterase gamma-1 (PLCG1) + Water => Phosphatidylinositol 4,5-bisphosphate; in Cytoplasm
3. Phosphatidylinositol 4,5-bisphosphate => Inositol 1,4,5-trisphosphate; in Cytoplasm
4. Phosphatidylinositol 4,5-bisphosphate => Diacylglycerol; in Cytoplasm
5. Nuclear factor of activated T-cells (Bos taurus)_Phosphate (NFATC1) => Nuclear factor of activated T-cells, cytoplasmic 1 (NFATC1) + Phosphate; in Cytoplasm

Regulation
Ras-related C3 botulinum toxin substrate 1 (RAC1) activates (+) Mitogen-activated protein kinase kinase kinase 1 without Magnesium
Mitogen-activated protein kinase kinase kinase 1 without Magnesium activates (+) Mitogen-activated protein kinase 8 without Magnesium
Mitogen-activated protein kinase kinase kinase 1 without Magnesium activates (+) Mitogen-activated protein kinase 14 with Magnesium
Mitogen-activated protein kinase 14 with Magnesium activates (+) FOS,JUN Complex (JUN, FOS)
GRB2/SOS complex (RAPGEF2, GRAP) activates (+) GTPase HRas with GTP
Tyrosine-protein kinase SYK with Phosphate activates (+) Tyrosine-protein kinase BTK with Phosphate
GTPase HRas with GTP activates (+) RAF proto-oncogene serine/threonine-protein kinase (RAF1) with Phosphate
RAF proto-oncogene serine/threonine-protein kinase (RAF1) with Phosphate activates (+) Active Dual specificity mitogen-activated protein kinase kinase 1
Mitogen-activated protein kinase 3 with Phosphate activates (+) FOS,JUN Complex (JUN, FOS)
Proto-oncogene vav (VAV1) with Phosphate activates (+) Ras-related C3 botulinum toxin substrate 1 (RAC1)
Tyrosine-protein kinase SYK with Phosphate activates (+) 1-phosphatidylinositol 4,5-bisphosphate phosphodiesterase gamma-1 (PLCG1) with phosphate
Diacylglycerol activates (+) Protein kinase C complex (PRKCA, PRKCB)
Calcium activates (+) Protein kinase C complex (PRKCA, PRKCB)
Protein kinase C complex (PRKCA, PRKCB) activates (+) ETS domain-containing protein Elk-1
Active Dual specificity mitogen-activated protein kinase kinase 1 activates (+) Mitogen-activated protein kinase 3 with Phosphate
Calmodulin (CALM)(123) activates (+) protein phosphatase 3
protein phosphatase 3 activates (+) [Nuclear factor of activated T-cells:Phosphate]
Calcium activates (+) Calmodulin (CALM)(123)
Mitogen-activated protein kinase 8 without Magnesium activates (+) FOS,JUN Complex (JUN, FOS)
GTPase HRas with GTP activates (+) GTPase HRas with GDP, Phosphate
[B-cell antigen receptor complex-associated protein:B-cell receptor:Phosphate] activates (+) Tyrosine-protein kinase Lyn
Tyrosine-protein kinase SYK with Phosphate activates (+) SHC-transforming protein 1 (SHC1) with phosphorylation
SHC-transforming protein 1 (SHC1) with phosphorylation activates (+) GRB2/SOS complex (RAPGEF2, GRAP)
Tyrosine-protein kinase Lyn activates (+) Tyrosine-protein kinase SYK with Phosphate
Tyrosine-protein kinase Lyn activates (+) B-cell linker protein with Phosphate
Tyrosine-protein kinase SYK with Phosphate activates (+) B-cell linker protein with Phosphate
Tyrosine-protein kinase SYK with Phosphate activates (+) Proto-oncogene vav (VAV1) with Phosphate

Proteins
CD79b molecule (CD79B, F1MMQ7); B-cell antigen receptor complex-associated protein alpha chain (CD79A, Q28134); Rap guanine nucleotide exchange factor 2 (RAPGEF2, F1MSG6); B-cell receptor; Protein kinase C alpha type (PRKCA, P04409); Nuclear factor of activated T-cells, cytoplasmic 1 (NFATC1, P98201); Proto-oncogene vav (VAV1, Q08DN7); Tyrosine-protein kinase Fyn (FYN, A0JNB0); Mitogen-activated protein kinase 13 (MAPK13, Q3T0N5); Transcription factor AP-1 (JUN, O77627); Activated CDC42 kinase 1 (TNK2, O02742); 1-phosphatidylinositol 4,5-bisphosphate phosphodiesterase gamma-1 (PLCG1, P08487); Protein kinase C beta type (PRKCB, A5D7N0); B cell linker (BLNK, F1MDI4); Mitogen-activated protein kinase 1 (MAPK1, A2VE60); Proto-oncogene c-Fos (FOS, Q7YRP7); ETS translocation variant 1 (ETV1, Q2KIC2); SHC-transforming protein 1 (SHC1, Q45KX9); ORAI calcium release-activated calcium modulator 1 (ORAI1, A5PKA7); Ras-related protein Rap-1b (RAP1B, Q3T0M4); Aurora kinase A (AURKA, Q2TA06); Ras-related C3 botulinum toxin substrate 1 (RAC1, Q3ZBW9); Calmodulin (CALM, Q2KJE6); Serine/threonine-protein phosphatase 2B catalytic subunit alpha isoform (PPP3CA, Q309F2); GRB2-related adapter protein (GRAP, A6QLK6); RAF proto-oncogene serine/threonine-protein kinase (RAF1, A7YY51); Dual specificity mitogen-activated protein kinase kinase 6 (MAP2K6, Q5E9X2)

Metabolites
Calcium; Diacylglycerol; Inositol 1,4,5-trisphosphate; Phosphate; Phosphatidylinositol 4,5-bisphosphate; Water

References
PMID 2831461, PMID 1689310, PMID 1689311, PMID 19390049, PMID 8202141, PMID 19393038, PMID 10930415, PMID 7963570, PMID 8810000, PMID 9312079